EMBL GEMs Haloechinothrix alba DSM 45207, a genome-scale metabolic model of Haloechinothrix alba DSM 45207: subsystems with one or two reactions
The model file names no subsystems; reactions are grouped by the subsystem or pathway that their identifiers have in BiGG, VMH, KEGG or MetaCyc, so a group may be only a fragment of its pathway.

- (R)-3-Hydroxyhexanoyl-[acyl-carrier protein] + CoA <-> Acyl carrier protein + (R)-Hydroxyhexanoyl-CoA in the cytosol. 3 Hydroxyacyl ACPCoA Transacylase, no gene assigned.
- 3-Oxohexanoyl-CoA + H+ + NADPH <-> NADP+ + (R)-Hydroxyhexanoyl-CoA in the cytosol. 3R  3 Hydroxyacyl CoANADP oxidoreductase (EC 1.1.1.36), encoded by WP_089301200.1.
Subsystem: PHAs Metabolism

- CoA + 3-Oxoadipyl-CoA -> Acetyl-CoA + Succinyl-CoA in the cytosol. 3-oxoadipyl-CoA thiolase (EC 2.3.1.174), encoded by WP_089300943.1 or WP_089302955.1.
Subsystem: Benzoate degradation

- 4-Aminobutanal + H2O + NADP+ -> 4-Aminobutanoate + 2 H+ + NADPH in the cytosol. 4-Aminobutyraldehyde:NAD+ oxidoreductase (EC 1.2.1.3), encoded by WP_089301754.1.
Subsystem: Urea cycle and metabolism of amino groups

- N-Acetyl-D-glucosamine 6-phosphate <-> N-Acetyl-D-glucosamine 1-phosphate in the cytosol. Phosphoacetylglucosamine mutase (EC 5.4.2.3), encoded by WP_089302368.1.
Subsystem: Aminosugars metabolism

- AMP + Inorganic triphosphate <-> ADP + Diphosphate in the cytosol. Adenylate kinase (Inorganic triphosphate) (EC 2.7.4.3), encoded by WP_089302345.1.
- ATP + Ammonium + UTP -> ADP + CTP + 2 H+ + Phosphate in the cytosol. CTP synthase  NH3 (EC 6.3.4.2), encoded by WP_089303167.1.
Subsystem: Nucleotide Metabolism

- Adenosine + GTP -> AMP + GDP + H+ in the cytosol. Adenosine kinase, encoded by WP_089302622.1.
- Adenosine + DGTP -> AMP + DGDP + H+ in the cytosol. Adenosine kinase, encoded by WP_089302622.1.
Subsystem: Purine synthesis

- 5-amino-1-(5-phospho-D-ribosyl)imidazole + 2 H+ -> 4-Amino-5-hydroxymethyl-2-methylpyrimidine + Glycolaldehyde + Phosphate in the cytosol. 4 amino 5 hydroxymethyl 2 methylpyrimidine synthetase, encoded by WP_089301477.1.
Subsystem: Thiamine metabolism

- 5-amino-1-(5-phospho-D-ribosyl)imidazole + CO2 <-> 5-amino-1-(5-phospho-D-ribosyl)imidazole-4-carboxylate + H+ in the cytosol. Phosphoribosylaminoimidazole carboxylase (EC 4.1.1.21), encoded by (WP_089299712.1 and WP_089300246.1) or (WP_089300246.1 and WP_089300247.1).
Subsystem: IMP Biosynthesis

- 2-Oxoglutarate + D-Alanine <-> D-Glutamate + Pyruvate in the cytosol. D-alanine transaminase (EC 2.6.1.21), no gene assigned.
Subsystem: Stickland Reaction

- Allantoin [extracellular space] + H+ [extracellular space] <-> Allantoin [cytosol] + H+ [cytosol]. Allantoin transport in via proton symport, encoded by WP_089302433.1.
- ATP + IDP -> ADP + ITP in the cytosol. Nucleoside diphosphate kinase  ATPIDP (EC 2.7.4.6), encoded by WP_089301701.1.
Subsystem: Purine metabolism

- 2-Demethylmenaquinone 8 + S-Adenosyl-L-methionine + H+ -> S-Adenosyl-L-homocysteine + Menaquinol 8 in the cytosol. S-adenosylmethione:2-demthylmenaquinone methyltransferase (menaquinone 8), encoded by WP_089302269.1.
Subsystem: Ubiquinone Biosynthesis

- L-Arginine + H2O -> Ornithine + Urea in the cytosol. Arginase (EC 3.5.3.1), encoded by WP_089302113.1.
Subsystem: Urea cycle/amino group metabolism

- Betaine aldehyde + H2O + NAD+ -> Glycine betaine + 2 H+ + NADH in the cytosol. Betaine-aldehyde dehydrogenase (EC 1.2.1.8), encoded by WP_089303116.1.
- Glycine + H+ + Lipoylprotein -> CO2 + S Aminomethyldihydrolipoylprotein in the cytosol. Glycine-cleavage complex (EC 1.4.4.2), encoded by WP_089301384.1.
Subsystem: Glycine, serine and threonine metabolism

- NAD+ + R R 2 3 Butanediol <-> H+ + NADH + R Acetoin in the cytosol. R R  butanediol dehydrogenase (EC 1.1.1.4), encoded by WP_089302003.1.
- CO2 + H2O <-> H+ + Bicarbonate in the cytosol. HCO3 equilibration reaction (EC 4.2.1.1), encoded by WP_089301052.1 (can also be spontaneous).
Subsystem: Butanoate metabolism

- Choline + NAD+ -> Betaine aldehyde + H+ + NADH in the cytosol. Choline dehydrogenase (EC 1.1.1.1), encoded by WP_089302178.1.
- L-Alanine + Reduced glutathione -> Cys-Gly + 5 L Glutamyl L alanine in the cytosol. G glutamyltransferase (EC 2.3.2.2), no gene assigned.
Subsystem: Other Amino Acid Metabolism

- H+ [extracellular space] + Chorismate [extracellular space] <-> Chorismate [cytosol] + H+ [cytosol]. Chorismate transport inout via proton symport, no gene assigned.
- H+ [extracellular space] + D-Sorbitol [extracellular space] -> H+ [cytosol] + D-Sorbitol [cytosol]. D sorbitol transport in via proton symport, no gene assigned.
Subsystem: Secondary transporters

- CTP + H+ + H2O -> Ammonium + UTP in the cytosol. DCTP deaminase (EC 3.5.4.13), encoded by WP_089302121.1.
Subsystem: Pyrimidine metabolism

- Dihydroneopterin -> Glycolaldehyde + 2 Amino 4 hydroxy 6 hydroxymethyl 7 8 dihydropteridine in the cytosol. Dihydroneopterin aldolase, no gene assigned.
Subsystem: Folate biosynthesis

- (S)-Dihydroorotate + Menaquinone 6 <-> Orotate + Menaquinol 6 in the cytosol. DHORD3 (EC 1.3.3.1), encoded by WP_089300822.1.
Subsystem: UTP/CTP de novo Synthesis

- CoA + 2 H2O + 1,2-Dihydroxy-1,2-dihydrophenylacetyl-CoA -> (3S)-3-Hydroxyadipyl-CoA + Acetyl-CoA + H+ + H2 in the cytosol. 1,2-Dihydroxy-1,2-dihydrophenylacetyl-CoA Hydratase/Isomerase/Ketothiolase complex, encoded by (WP_089300343.1 and WP_089300943.1 and WP_089301064.1) or (WP_089300943.1 and WP_089301064.1 and WP_089303450.1).
Subsystem: Phenylacetyl-CoA pathway

- GTP + 3 H2O -> Formate + 2 H+ + Diphosphate + 2 5 Diamino 6 hydroxy 4 5 phosphoribosylamino pyrimidine in the cytosol. GTP cyclohydrolase II, encoded by WP_089301111.1.
- H+ + H2O + 2 5 Diamino 6 hydroxy 4 5 phosphoribosylamino pyrimidine -> 5-Amino-6-(5'-phosphoribosylamino)uracil + Ammonium in the cytosol. Diaminohydroxyphosphoribosylaminopyrimidine deaminase, encoded by WP_089299582.1.
Subsystem: Riboflavin metabolism

- CO2 + H+ + Ferredoxin (reduced form 4:2) -> Formate + Ferredoxin (oxidized form 4:2) in the cytosol. Formate Dehydrogenase(Ferredoxin dependent), encoded by WP_089299530.1 or WP_089302437.1.
Subsystem: Wood Ljungadhl Pathway

- NADP+ + Reduced ferredoxin <-> H+ + NADPH + Oxidized ferredoxin in the cytosol. FRDO (EC 1.18.1.2), encoded by WP_089302282.1 and WP_089302283.1.
Subsystem: Respiratory chain

- 5,6,7,8-Tetrahydrofolate + S Aminomethyldihydrolipoylprotein -> 5,10-Methylenetetrahydrofolate + Ammonium + Dihydrolipolprotein in the cytosol. Glycine cleavage complex (EC 2.1.2.10), encoded by WP_089303413.1 or (WP_089301380.1 and WP_089303413.1).
Subsystem: One carbon pool by folate

- H2O + Tryptophanyl-beta-D-glucuronide -> D-Glucuronate + H+ + L-Tryptophan in the cytosol. Beta-glucuronidase (tryptophanyl), no gene assigned.
- L-Tryptophan + UDP-D-glucuronate <-> UDP + Tryptophanyl-beta-D-glucuronide in the cytosol. Glucuronosyltransferase (tryptophanyl), no gene assigned.
Subsystem: Galactose metabolism

- 2 Glyoxylate + H+ -> 2-Hydroxy-3-oxopropanoate + CO2 in the cytosol. Glyoxalate carboligase (EC 4.1.1.47), encoded by WP_089302444.1.
- ATP + (R)-Glycerate -> 3-Phospho-D-glycerate + ADP + H+ in the cytosol. Glycerate kinase (EC 2.7.1.31), encoded by WP_089302445.1.
Subsystem: Glyoxylate Metabolism

- Glycolate + O2 -> Glyoxylate + Hydrogen peroxide in the cytosol. Glycolate oxidase (EC 1.1.3.15), encoded by WP_089300592.1 or WP_089302153.1.
- Glyoxylate + H2O + NAD+ -> 2 H+ + NADH + Oxalate in the cytosol. Glyoxylate oxidase, encoded by WP_089300092.1 or WP_089301754.1.
Subsystem: Glyoxylate and dicarboxylate metabolism

- (R)-S-Lactoylglutathione <-> Reduced glutathione + Methylglyoxal in the cytosol. Glyoxalase I; Ni-dependent (EC 4.4.1.5), no gene assigned.
Subsystem: Calvin cycle/Pentose phosphate pathway

- Hydroxymethylglutaryl CoA -> Acetoacetate + Acetyl-CoA in the cytosol. Hydroxymethylglutaryl-CoA lyase (EC 4.1.3.4), encoded by WP_089300237.1 or WP_089303392.1.
Subsystem: Terpenoid backbone biosynthesis

- Potassium [cytosol] + H+ [extracellular space] -> H+ [cytosol] + Potassium [extracellular space]. Potassium transport out via proton antiport, encoded by WP_089301906.1 or WP_089301909.1 or WP_089301910.1 or WP_089301911.1 or WP_089303177.1.
- Nitrite [cytosol] -> Nitrite [extracellular space]. Nitrite transport, extracellular, encoded by WP_089300299.1.
Subsystem: Channel-type facilitator

- H2O + Maltose -> 2 D-Glucose in the cytosol. Alpha glucosidase (EC 3.2.1.20), encoded by WP_089301748.1.
Subsystem: Starch and sucrose metabolism

- GTP + H+ + D-Mannose 1-phosphate -> GDP-D-mannose + Diphosphate in the cytosol. Mannose 1 phosphate guanylyltransferase (EC 2.7.7.13), encoded by WP_089300259.1.
- NAD+ + D-Sorbitol -> D-Fructose + H+ + NADH in the cytosol. D sorbitol dehydrogenase  D fructose producing (EC 1.1.1.15), encoded by WP_089300057.1 or WP_089300396.1.
Subsystem: Fructose and mannose metabolism

- H+ + NADPH + 0.5 O2 -> H2O + NADP+ in the cytosol. Mehler reaction (EC 1.6.3.2), encoded by WP_089301582.1.
Subsystem: Photosynthesis

- D-Glucose 6-phosphate -> 1D-myo-Inositol 1-phosphate in the cytosol. Myo Inositol 1 phosphate synthase (EC 5.5.1.4), encoded by WP_089299413.1.
Subsystem: Inositol phosphate metabolism

- CoA + NAD+ + Propanal <-> H+ + NADH + Propanoyl-CoA in the cytosol. Methylmalonate-semialdehyde dehydrogenase (propanol) (EC 1.2.1.87), encoded by WP_089300390.1.
Subsystem: 1 2 Propanediol Catabolism

- CoA + Malonate semialdehyde + NAD+ -> Acetyl-CoA + CO2 + NADH in the cytosol. Methylmalonate-semialdehyde dehydrogenase (malonic semialdehyde) (EC 1.2.1.27), encoded by WP_089300390.1.
Subsystem: Inositol Metabolism

- 3 H+ [cytosol] + NADH [cytosol] + Ubiquinone [cytosol] -> NAD+ [cytosol] + 2 H+ [extracellular space] + Ubiquinol [cytosol]. NADH dehydrogenase, encoded by WP_089302483.1.
Subsystem: Energy Metabolism

- ATP + Deamino-NAD+ + L-Glutamine + H2O -> AMP + L-Glutamate + H+ + NAD+ + Diphosphate in the cytosol. Nicotinate-mononucleotide adenylyltransferase (EC 6.3.5.1), encoded by WP_089303486.1.
Subsystem: NAD Metabolism

- H+ + Nicotinate + 5-Phospho-alpha-D-ribose 1-diphosphate -> Nicotinate D-ribonucleotide + Diphosphate in the cytosol. NAPRTase (EC 2.4.2.11), encoded by WP_089302890.1.
Subsystem: Nicotinate and nicotinamide metabolism

- H+ + Ammonia <-> Ammonium in the cytosol. Ammomnium proton dissociation, spontaneous (no gene).
Subsystem: Other

- ATP + H2O -> ADP + H+ + Phosphate in the cytosol. Nucleoside-triphosphatase (ATP) (EC 3.6.4.9), encoded by WP_089299696.1 or WP_089301868.1 or WP_089302128.1.
- ATP + H2O -> ADP + H+ + Phosphate in the cytosol. ATP maintenance requirement (EC 3.6.1.15, 3.6.1.3, 3.6.1.5), spontaneous (no gene).
Subsystem: Biomass and maintenance functions

- ATP + 2 H2O + 5-Oxoproline -> ADP + L-Glutamate + H+ + Phosphate in the cytosol. 5-Oxoproline amidohydrolase (ATP-hydrolysing) (ir) (EC 3.5.2.9), encoded by WP_089299883.1.
Subsystem: Glutathione metabolism

- Phenylacetic acid [extracellular space] <-> Phenylacetic acid [periplasm]. Phenylacetic acid transport via outer membrane porin, encoded by WP_089300397.1.
Subsystem: Aromatic Acid Breakdown

- H+ + Pyruvate + Lipoamide -> CO2 + S-Acetyldihydrolipoamide in the cytosol. Pyruvate dehydrogenase (lipoamide) (EC 1.2.4.1), encoded by WP_089302230.1 or (WP_089299388.1 and WP_089299637.1).
- CoA + S-Acetyldihydrolipoamide <-> Acetyl-CoA + Dihydrolipoamide in the cytosol. Pyruvate dehydrogenase (dihydrolipoamide) reversible (EC 2.3.1.12), encoded by WP_089299389.1.
Subsystem: Gluconeogenesis

- H2 + O2 + Phenylacetyl-CoA -> 1,2-Dihydroxy-1,2-dihydrophenylacetyl-CoA in the cytosol. Phenylacetyl-CoA oxygenase/reductase, encoded by WP_089300957.1 and WP_089300958.1 and WP_089300959.1 and WP_089300960.1 and WP_089300961.1.
Subsystem: Phenylalanine metabolism

- ATP + Diphosphate -> ADP + Inorganic triphosphate in the cytosol. Polyphosphate kinase, encoded by WP_089300104.1.
Subsystem: Respiration

- D-4'-Phosphopantothenate + ATP + L-Cysteine -> N-((R)-4-Phosphopantothenoyl)-L-cysteine + AMP + H+ + Diphosphate in the cytosol. 4'-Phosphopantothenate:L-cysteine ligase (EC 6.3.2.5), encoded by WP_089301239.1.
Subsystem: CoA Biosynthesis

- O2 + Pyridoxine -> Hydrogen peroxide + Pyridoxal in the cytosol. Pyridoxine oxidase (EC 1.4.3.5), encoded by WP_089301523.1.
Subsystem: Vitamin B6 metabolism

- 2 Hydrogen peroxide + Pyridoxamine -> 2 H2O + Ammonium + 0.5 O2 + Pyridoxal in the cytosol. Pyridoxal oxidase (EC 1.4.3.5), encoded by WP_089301523.1.
Subsystem: Pyridoxine Metabolism

- ATP + H+ + Sulfate -> Adenosine 5'-phosphosulfate + Diphosphate in the cytosol. Sulfate adenylyltransferase (EC 2.7.7.4), encoded by WP_089302392.1 and WP_089302472.1.
Subsystem: Nucleotides

- Isochorismate + Succinic semialdehyde -> 2-Succinyl-6-hydroxy-2,4-cyclohexadiene-1-carboxylate + Pyruvate in the cytosol. SHCHCS, encoded by WP_089302267.1.
- Fe2+ + Sirohydrochlorin 2 -> 2 H+ + Siroheme in the cytosol. SHCHF2, encoded by WP_089301376.1.
Subsystem: Cofactor Metabolism

- H+ + NADPH + Succinyl-CoA <-> CoA + NADP+ + Succinic semialdehyde in the cytosol. Succinyl-coA reductase (NADPH) (EC 1.2.1.76), encoded by WP_089302613.1.
Subsystem: Oxidoreduction of electron transfer metabolites

- ATP [cytosol] + H2O [cytosol] + Succinate [extracellular space] -> ADP [cytosol] + H+ [cytosol] + Phosphate [cytosol] + Succinate [cytosol]. Succinate transport via ABC system, encoded by WP_089300077.1.
Subsystem: SUCC transport

- Hydrogen peroxide + Reduced thioredoxin -> 2 H2O + Oxidized thioredoxin in the cytosol. Hydrogen peroxide reductase (thioredoxin) (EC 1.11.1.16), encoded by (WP_089299461.1 and WP_089302850.1) or (WP_089300093.1 and WP_089302850.1) or (WP_089300730.1 and WP_089302253.1) or (WP_089302850.1 and WP_089303051.1).
Subsystem: Cofactor and Prosthetic Group Metabolism

- 2-Oxoglutarate + L-Tryptophan <-> L-Glutamate + Indolepyruvate in the cytosol. Tryptophan transaminase (EC 2.6.1.27), encoded by WP_089299463.1.
Subsystem: Tryptophan metabolism